Polypeptide chain elongation in Microscilla marina ATCC 23134

Class: Protein biosynthesis. Proteins placed by automatic annotation (unreviewed entries).

Other members. Genes: efp (M23134_02311, A1ZK94)
